L-threonine biosynthesis in Burkholderia cenocepacia J2315

Class: Amino-acid biosynthesis. Proteins placed by automatic annotation (unreviewed entries).

Sub-pathway: L-threonine from L-aspartate
Step 1 of 5: aspartate kinase (EC 2.7.2.4). Genes: ask (BCAL2146, B4ED69)
  L-aspartate + ATP = 4-phospho-L-aspartate + ADP [RHEA:23776]
Step 2 of 5: aspartate-semialdehyde dehydrogenase (EC 1.2.1.11). Genes: asd (BCAM0986, B4EFJ5)
  L-aspartate 4-semialdehyde + phosphate + NADP(+) = 4-phospho-L-aspartate + NADPH + H(+) [RHEA:24284]
Step 5 of 5: threonine synthase (EC 4.2.3.1). Genes: thrC (BCAL1925, B4EB11)
  O-phospho-L-homoserine + H2O = L-threonine + phosphate [RHEA:10840]

Not placed at a step:
Other members. Genes: hom (BCAL1926, B4EB12)
